Clusters of the STRING functional association network
Organism: Nicotiana tabacum

Mixed, incl. Phosphoglycerate mutase activity, and Triosephosphate isomerase superfamily: LOC107761213, LOC107763739, LOC107764111, LOC107764636, LOC107764979, LOC107769721, LOC107776287, LOC107781715, LOC107781796, LOC107783863, LOC107783850, LOC107784659, LOC107785690, LOC107790641, LOC107791283, LOC107803360, LOC107806838, LOC107811129, LOC107811868, LOC107812643, LOC107813285, LOC107813429, LOC107814760, LOC107825621, LOC107830628, LOC107831677, PGAM-I
Mixed, incl. Phosphoglycerate mutase activity, and D-serine biosynthetic process: LOC107761213, LOC107763739, LOC107764111, LOC107764636, LOC107764979, LOC107769721, LOC107781796, LOC107783863, LOC107784659, LOC107785690, LOC107803360, LOC107806838, LOC107811129, LOC107811868, LOC107812643, LOC107813429, LOC107814760, LOC107831677, PGAM-I
Phosphoglycerate mutase activity, and D-serine biosynthetic process: LOC107761213, LOC107763739, LOC107764111, LOC107781796, LOC107783863, LOC107784659, LOC107803360, LOC107806838, LOC107814760, LOC107831677, PGAM-I
Phosphoglycerate mutase 1, and BPG-independent PGAM N-terminus (iPGM_N): LOC107763739, LOC107781796, LOC107784659, LOC107814760, LOC107831677
Phosphoglycerate mutase 1, and BPG-independent PGAM N-terminus (iPGM_N): LOC107761213, LOC107764111, LOC107783863, LOC107806838, PGAM-I
Mixed, incl. Enolase, N-terminal, and Phosphoglucose isomerase, C-terminal: LOC107776410, LOC107779604, LOC107783505, LOC107794535, LOC107811651, LOC107832416
Mixed, incl. Enolase, conserved site, and Pyrophosphate-dependent phosphofructokinase PfpB: LOC107761890, LOC107792078, LOC107811546, LOC107818479, LOC107818508
Mixed, incl. Enolase, and Fructose-bisphosphate aldolase class-II: LOC107760560, LOC107762263, LOC107773397, LOC107778291, LOC107782399, LOC107798841, LOC107804781, LOC107806673, LOC107811882, LOC107822364
Mixed, incl. Fructose-bisphosphate aldolase class-II, and glucose-6-phosphate isomerase activity: LOC107760560, LOC107778291, LOC107806673, LOC107811882, LOC107822364
Dak1 domain, and Ribose/Galactose Isomerase: LOC107764135, LOC107772270, LOC107776898, LOC107782108, LOC107800182, LOC107830916
Carbohydrate kinase activity, and Glycoside hydrolase, family 32: LOC107828739, LOC107760272, LOC107760211, LOC107761269, LOC107761872, LOC107762439, LOC107763053, LOC107764603, LOC107766493, LOC107766622, LOC107767398, LOC107770541, LOC107771722, LOC107773322, LOC107775098, LOC107778295, LOC107779540, LOC107780856, LOC107781978, LOC107782099, LOC107786367, LOC107787915, LOC107788283, LOC107788914, LOC107790581, LOC107790874, LOC107791051, LOC107797064, LOC107798454, LOC107798737, LOC107800516, LOC107800470, LOC107800888, LOC107803594, LOC107803724, LOC107807379, LOC107807993, LOC107810155, LOC107810163, LOC107810931, LOC107812706, LOC107816110, LOC107817245, LOC107817420, LOC107818999, LOC107819667, LOC107822128, LOC107823142, LOC107827722, LOC107827939, LOC107831320, Hxk4a, Hxk1a, vi, HXK1
Hexokinase activity, and Fructose 6-phosphate metabolic process: LOC107828739, LOC107760272, LOC107760211, LOC107762439, LOC107763053, LOC107764603, LOC107766493, LOC107767398, LOC107770541, LOC107771722, LOC107775098, LOC107778295, LOC107779540, LOC107780856, LOC107781978, LOC107782099, LOC107786367, LOC107787915, LOC107788283, LOC107790581, LOC107790874, LOC107798454, LOC107800516, LOC107800470, LOC107803594, LOC107807993, LOC107810155, LOC107810163, LOC107810931, LOC107812706, LOC107816110, LOC107817420, LOC107818999, LOC107819667, LOC107822128, LOC107823142, LOC107827722, LOC107827939, LOC107831320, Hxk4a, Hxk1a, vi, HXK1
Hexokinase activity, and Pyrophosphate-dependent phosphofructokinase TP0108-type: LOC107828739, LOC107760272, LOC107762439, LOC107764603, LOC107766493, LOC107770541, LOC107775098, LOC107778295, LOC107779540, LOC107780856, LOC107781978, LOC107782099, LOC107787915, LOC107790581, LOC107790874, LOC107798454, LOC107800516, LOC107800470, LOC107803594, LOC107807993, LOC107810155, LOC107810163, LOC107810931, LOC107816110, LOC107817420, LOC107818999, LOC107819667, LOC107822128, LOC107827722, LOC107827939, Hxk4a, Hxk1a, vi, HXK1
Hexokinase activity, and Beta-fructofuranosidase, N-terminal domain: LOC107828739, LOC107762439, LOC107770541, LOC107775098, LOC107778295, LOC107779540, LOC107780856, LOC107781978, LOC107782099, LOC107787915, LOC107790581, LOC107790874, LOC107798454, LOC107800516, LOC107800470, LOC107803594, LOC107807993, LOC107810155, LOC107810163, LOC107810931, LOC107816110, LOC107817420, LOC107818999, LOC107819667, LOC107822128, LOC107827722, Hxk4a, vi, HXK1
Fructokinase activity, and Beta-fructofuranosidase, N-terminal domain: LOC107828739, LOC107762439, LOC107775098, LOC107778295, LOC107782099, LOC107787915, LOC107790581, LOC107790874, LOC107798454, LOC107800516, LOC107800470, LOC107803594, LOC107807993, LOC107810163, LOC107810931, LOC107816110, LOC107817420, LOC107818999, LOC107819667, LOC107827722, Hxk4a, vi, HXK1
Fructokinase activity, and Beta-fructofuranosidase, N-terminal domain: LOC107775098, LOC107778295, LOC107787915, LOC107790581, LOC107798454, LOC107800516, LOC107800470, LOC107803594, LOC107807993, LOC107810163, LOC107810931, LOC107816110, LOC107817420, LOC107818999, LOC107819667, LOC107827722, vi
Fructokinase activity, and Beta-fructofuranosidase, N-terminal domain: LOC107790581, LOC107800516, LOC107800470, LOC107803594, LOC107807993, LOC107810163, LOC107810931, LOC107816110, LOC107817420, LOC107819667, LOC107827722, vi
Fructokinase activity, and Beta-fructofuranosidase, N-terminal domain: LOC107803594, LOC107807993, LOC107810931, LOC107816110, LOC107817420, LOC107827722
Fructokinase activity, and Diacylglycerol kinase catalytic domain: LOC107790581, LOC107800516, LOC107800470, LOC107810163, LOC107819667, vi
Fructokinase activity, and Beta-fructofuranosidase, N-terminal domain: LOC107775098, LOC107778295, LOC107787915, LOC107798454, LOC107818999
6-phosphofructo-2-kinase, and Mannose-6-phosphate isomerase: LOC107763053, LOC107767398, LOC107771722, LOC107823142, LOC107831320
Formation of xylulose-5-phosphate, and L-fucokinase: LOC107761269, LOC107761872, LOC107766622, LOC107773322, LOC107788914, LOC107791051, LOC107797064, LOC107798737, LOC107800888, LOC107803724, LOC107817245
Xylose isomerase, and Hexitol metabolic process: LOC107761269, LOC107761872, LOC107773322, LOC107791051, LOC107797064, LOC107803724
Pentose-phosphate shunt, oxidative branch, and 6-phosphogluconolactonase, DevB-type: LOC107779182, LOC107758909, LOC107764449, LOC107767641, LOC107768136, LOC107768137, LOC107768578, LOC107768580, LOC107768954, LOC107770891, LOC107772761, LOC107775966, LOC107776448, LOC107777046, LOC107777249, LOC107778481, LOC107780396, LOC107784922, LOC107785379, LOC107786177, LOC107789656, LOC107791333, LOC107793104, LOC107793573, LOC107794892, LOC107795692, LOC107796107, LOC107799009, LOC107800595, LOC107801355, LOC107805957, LOC107807751, LOC107822069, LOC107823060, LOC107825961, LOC107827206, LOC107828170, LOC107828938, LOC107828967, LOC107829764, LOC107831534, G6PD
Pentose-phosphate shunt, oxidative branch, and 6-phosphogluconolactonase, DevB-type: LOC107779182, LOC107758909, LOC107767641, LOC107768136, LOC107768137, LOC107768578, LOC107768580, LOC107768954, LOC107770891, LOC107772761, LOC107776448, LOC107777046, LOC107777249, LOC107780396, LOC107784922, LOC107785379, LOC107786177, LOC107789656, LOC107791333, LOC107793104, LOC107794892, LOC107795692, LOC107796107, LOC107799009, LOC107800595, LOC107805957, LOC107807751, LOC107822069, LOC107823060, LOC107825961, LOC107827206, LOC107828170, LOC107828938, LOC107828967, LOC107831534, G6PD
Pentose-phosphate shunt, oxidative branch, and 6-phosphogluconolactonase, DevB-type: LOC107779182, LOC107758909, LOC107768136, LOC107768578, LOC107768580, LOC107768954, LOC107770891, LOC107776448, LOC107777046, LOC107777249, LOC107780396, LOC107784922, LOC107786177, LOC107789656, LOC107791333, LOC107793104, LOC107794892, LOC107795692, LOC107796107, LOC107799009, LOC107805957, LOC107807751, LOC107822069, LOC107823060, LOC107827206, LOC107828170, LOC107828938, LOC107828967, LOC107831534, G6PD
Pentose-phosphate shunt, oxidative branch, and 6-phosphogluconolactonase, DevB-type: LOC107779182, LOC107758909, LOC107768136, LOC107768580, LOC107768954, LOC107770891, LOC107776448, LOC107777046, LOC107784922, LOC107786177, LOC107789656, LOC107791333, LOC107793104, LOC107794892, LOC107795692, LOC107796107, LOC107799009, LOC107807751, LOC107822069, LOC107823060, LOC107827206, LOC107828967, LOC107831534, G6PD
Pentose-phosphate shunt, oxidative branch, and Gluconokinase activity: LOC107779182, LOC107768580, LOC107770891, LOC107776448, LOC107777046, LOC107786177, LOC107789656, LOC107791333, LOC107793104, LOC107794892, LOC107795692, LOC107796107, LOC107799009, LOC107807751, LOC107822069, LOC107823060, LOC107828967
D-gluconate metabolic process, and 6-phosphogluconolactonase, DevB-type: LOC107768580, LOC107770891, LOC107777046, LOC107786177, LOC107791333, LOC107793104, LOC107796107, LOC107799009, LOC107807751, LOC107822069, LOC107828967
Gluconokinase activity, and Pentose shunt: LOC107768580, LOC107770891, LOC107777046, LOC107791333, LOC107796107, LOC107828967
Pentose-phosphate shunt, oxidative branch: LOC107768578, LOC107777249, LOC107780396, LOC107805957, LOC107828170, LOC107828938
Mixed, incl. Ribose 5-phosphate isomerase, type A, and Ribose-phosphate pyrophosphokinase, bacterial-type: LOC107761746, LOC107763114, LOC107770088, LOC107772685, LOC107773234, LOC107775134, LOC107775978, LOC107775815, LOC107781865, LOC107786848, LOC107788408, LOC107788593, LOC107796431, LOC107796802, LOC107799734, LOC107802156, LOC107807835, LOC107808764, LOC107809939, LOC107811300, LOC107815905, LOC107818980, LOC107821545, LOC107822075, LOC107830375, LOC107831470
Ribose 5-phosphate isomerase, type A, and Ribulose-phosphate 3-epimerase: LOC107761746, LOC107770088, LOC107773234, LOC107775978, LOC107781865, LOC107786848, LOC107788408, LOC107802156, LOC107807835, LOC107809939, LOC107811300, LOC107815905, LOC107818980, LOC107821545, LOC107830375, LOC107831470
Ribulose-phosphate 3-epimerase, and Phosphoribulokinase: LOC107761746, LOC107773234, LOC107775978, LOC107781865, LOC107788408, LOC107802156, LOC107809939, LOC107815905, LOC107818980, LOC107830375, LOC107831470
Phosphoribulokinase, and Ribulose-phosphate 3-epimerase: LOC107761746, LOC107773234, LOC107809939, LOC107818980, LOC107830375, LOC107831470
Ribose-phosphate pyrophosphokinase, bacterial-type, and Ribokinase: LOC107763114, LOC107772685, LOC107775134, LOC107775815, LOC107788593, LOC107796431, LOC107796802, LOC107799734, LOC107808764, LOC107822075
Ribokinase, and Ribose-phosphate pyrophosphokinase, bacterial-type: LOC107775815, LOC107788593, LOC107796431, LOC107796802, LOC107822075
Succinyl-CoA synthetase-like, and Oxoglutarate dehydrogenase complex: LOC107759249, LOC107760583, LOC107760848, LOC107766682, LOC107768302, LOC107772051, LOC107773180, LOC107775324, LOC107776338, LOC107777278, LOC107778559, LOC107778993, LOC107779717, LOC107779772, LOC107781279, LOC107782822, LOC107783576, LOC107786294, LOC107787579, LOC107791622, LOC107793235, LOC107793546, LOC107795386, LOC107795955, LOC107799450, LOC107800735, LOC107801918, LOC107802674, LOC107803150, LOC107809996, LOC107813217, LOC107813704, LOC107814012, LOC107815596, LOC107816938, LOC107819406, LOC107819849, LOC107820527, LOC107821052, LOC107826036, LOC107826946, LOC107826945, LOC107827369, LOC107828007, LOC107830273
Tricarboxylic acid cycle enzyme complex, and Succinate dehydrogenase activity: LOC107760583, LOC107760848, LOC107768302, LOC107772051, LOC107773180, LOC107777278, LOC107782822, LOC107783576, LOC107791622, LOC107795955, LOC107800735, LOC107801918, LOC107803150, LOC107809996, LOC107813217, LOC107813704, LOC107819849, LOC107820527, LOC107821052, LOC107826036, LOC107827369, LOC107828007, LOC107830273
Succinate metabolic process, and Succinate dehydrogenase activity: LOC107760848, LOC107768302, LOC107777278, LOC107782822, LOC107783576, LOC107791622, LOC107795955, LOC107801918, LOC107809996, LOC107820527, LOC107827369, LOC107830273
